Transport, periplasmatic in Brachyspira aalborgi PC5587 u
Subsystem of AGORA2 Brachyspira aalborgi PC5587 u, a genome-scale metabolic model of Brachyspira aalborgi PC5587 u, version 2.01. It holds 232 reactions.

1. meso-2,6-Diaminoheptanedioate diffusion extracellular to periplasm (26DAP_Mtex)
   meso-2,6-Diaminoheptanedioate [extracellular space] ⇌ meso-2,6-Diaminoheptanedioate [periplasm]

2. M-diaminopimelic acid ABC transport, periplasmatic (DAPabcpp)
   meso-2,6-Diaminoheptanedioate [periplasm] + ATP [cytosol] + H2O [cytosol] → meso-2,6-Diaminoheptanedioate [cytosol] + ADP [cytosol] + H+ [cytosol] + phosphate [cytosol]

3. acetoacetate diffusion extracellular to periplasm (ACACtex)
   Acetoacetate [extracellular space] ⇌ Acetoacetate [periplasm]

4. Acetoacetate Transport via Proton Symport, periplasmatic (ACACt2pp)
   Acetoacetate [periplasm] + H+ [periplasm] ⇌ Acetoacetate [cytosol] + H+ [cytosol]

5. acetaldehyde diffusion extracellular to periplasm (ACALDtex)
   Acetaldehyde [extracellular space] ⇌ Acetaldehyde [periplasm]

6. Acetaldehyde Reversible Transport, periplasmatic (ACALDtpp)
   Acetaldehyde [periplasm] ⇌ Acetaldehyde [cytosol]

7. N-acetyl-D-glucosamine diffusion extracellular to periplasm (ACGAMtex)
   N-acetyl-D-glucosamine [extracellular space] ⇌ N-acetyl-D-glucosamine [periplasm]

8. N-Acetyl-D-glucosamine transport via PEP:Pyr PTS, periplasmatic (ACGAptspp)
   N-acetyl-D-glucosamine [periplasm] + Phosphoenolpyruvate [cytosol] → N-acetyl-D-glucosamine 6-phosphate(2-) [cytosol] + Pyruvate [cytosol]

9. acetate diffusion extracellular to periplasm (ACtex)
   Acetate [extracellular space] ⇌ Acetate [periplasm]

10. acetate transporter, periplasmatic (ACtrpp)
   Acetate [periplasm] ⇌ Acetate [cytosol]

11. Adenosylcobalamin diffusion extracellular to periplasm (ADOCBLtex)
   Adenosylcobalamin [extracellular space] ⇌ Adenosylcobalamin [periplasm]

12. Adenosylcobalamin transport via ABC system, periplasmatic (ADOCBLabcpp)
   Adenosylcobalamin [periplasm] + ATP [cytosol] + H2O [cytosol] → Adenosylcobalamin [cytosol] + ADP [cytosol] + H+ [cytosol] + phosphate [cytosol]

13. L-alanyl-L-aspartate diffusion extracellular to periplasm (ALAASPtex)
   L-alanyl-L-aspartate [extracellular space] ⇌ L-alanyl-L-aspartate [periplasm]

14. L-alanyl-L-aspartate transport via ABC system, periplasmatic (ALAASPabcpp)
   L-alanyl-L-aspartate [periplasm] + ATP [cytosol] + H2O [cytosol] → ADP [cytosol] + L-alanyl-L-aspartate [cytosol] + H+ [cytosol] + phosphate [cytosol]

15. L-alanyl-L-glutamine diffusion extracellular to periplasm (ALAGLNtex)
   L-alanyl-L-glutamine [extracellular space] ⇌ L-alanyl-L-glutamine [periplasm]

16. L-alanyl-L-glutamine transport via ABC system, periplasmatic (ALAGLNabcpp)
   L-alanyl-L-glutamine [periplasm] + ATP [cytosol] + H2O [cytosol] → ADP [cytosol] + L-alanyl-L-glutamine [cytosol] + H+ [cytosol] + phosphate [cytosol]

17. L-alanyl-L-glutamate diffusion extracellular to periplasm (ALAGLUtex)
   L-alanyl-L-glutamate [extracellular space] ⇌ L-alanyl-L-glutamate [periplasm]

18. L-alanyl-L-glutamate transport via ABC system, periplasmatic (ALAGLUabcpp)
   L-alanyl-L-glutamate [periplasm] + ATP [cytosol] + H2O [cytosol] → ADP [cytosol] + L-alanyl-L-glutamate [cytosol] + H+ [cytosol] + phosphate [cytosol]

19. L-alanylglycine diffusion extracellular to periplasm (ALAGLYtex)
   L-alanylglycine [extracellular space] ⇌ L-alanylglycine [periplasm]

20. L-alanylglycine transport via ABC system, periplasmatic (ALAGLYabcpp)
   L-alanylglycine [periplasm] + ATP [cytosol] + H2O [cytosol] → ADP [cytosol] + L-alanylglycine [cytosol] + H+ [cytosol] + phosphate [cytosol]

21. L-alanyl-L-histidine diffusion extracellular to periplasm (ALAHIStex)
   L-alanyl-L-histidine [extracellular space] ⇌ L-alanyl-L-histidine [periplasm]

22. L-alanyl-L-histidine transport via ABC system, periplasmatic (ALAHISabcpp)
   L-alanyl-L-histidine [periplasm] + ATP [cytosol] + H2O [cytosol] → ADP [cytosol] + L-alanyl-L-histidine [cytosol] + H+ [cytosol] + phosphate [cytosol]

23. L-alanyl-L-leucine diffusion extracellular to periplasm (ALALEUtex)
   L-alanyl-L-leucine [extracellular space] ⇌ L-alanyl-L-leucine [periplasm]

24. L-alanyl-L-leucine transport via ABC system, periplasmatic (ALALEUabcpp)
   L-alanyl-L-leucine [periplasm] + ATP [cytosol] + H2O [cytosol] → ADP [cytosol] + L-alanyl-L-leucine [cytosol] + H+ [cytosol] + phosphate [cytosol]

25. L-alanyl-L-threonine diffusion extracellular to periplasm (ALATHRtex)
   L-alanyl-L-threonine [extracellular space] ⇌ L-alanyl-L-threonine [periplasm]

26. L-alanyl-L-threonine transport via ABC system, periplasmatic (ALATHRabcpp)
   L-alanyl-L-threonine [periplasm] + ATP [cytosol] + H2O [cytosol] → ADP [cytosol] + L-alanyl-L-threonine [cytosol] + H+ [cytosol] + phosphate [cytosol]

27. Arbutin diffusion extracellular to periplasm (ARBTtex)
   Arbutin [extracellular space] ⇌ Arbutin [periplasm]

28. arbutin transport via PEP:Pyr PTS, periplasmatic (ARBTptspp)
   Arbutin [periplasm] + Phosphoenolpyruvate [cytosol] → Arbutin 6-phosphate [cytosol] + Pyruvate [cytosol]

29. L-asparagine diffusion extracellular to periplasm (ASN_Ltex)
   L-asparagine [extracellular space] ⇌ L-asparagine [periplasm]

30. L-asparagine reversible transport via proton symport, periplasmatic (ASNt2rpp)
   L-asparagine [periplasm] + H+ [periplasm] ⇌ L-asparagine [cytosol] + H+ [cytosol]

31. L-aspartate diffusion extracellular to periplasm (ASP_Ltex)
   L-aspartate [extracellular space] ⇌ L-aspartate [periplasm]

32. L-aspartate reversible transport via proton symport, periplasmatic (ASPt2rpp)
   L-aspartate [periplasm] + H+ [periplasm] ⇌ L-aspartate [cytosol] + H+ [cytosol]

33. (R)-3-hydroxybutyrate diffusion extracellular to periplasm (BHBtex)
   (R)-3-hydroxybutyrate [extracellular space] ⇌ (R)-3-hydroxybutyrate [periplasm]

34. Transport of (R)-3-hydroxybutanoate [extraorganism-cytosol](passive), periplasmatic (BHBtppp)
   (R)-3-hydroxybutyrate [periplasm] ⇌ (R)-3-hydroxybutyrate [cytosol]

35. Biotin diffusion extracellular to periplasm (BTNtex)
   Biotin [extracellular space] ⇌ Biotin [periplasm]

36. Biotin transport via ABC system, periplasmatic (BTNabcpp)
   ATP [cytosol] + Biotin [periplasm] + H2O [cytosol] → ADP [cytosol] + Biotin [cytosol] + H+ [cytosol] + phosphate [cytosol]

37. butanesulfonate diffusion extracellular to periplasm (BUTSO3tex)
   butanesulfonate [extracellular space] ⇌ butanesulfonate [periplasm]

38. butanesulfonate transport via ABC system, periplasmatic (BUTSO3abcpp)
   ATP [cytosol] + butanesulfonate [periplasm] + H2O [cytosol] → ADP [cytosol] + butanesulfonate [cytosol] + H+ [cytosol] + phosphate [cytosol]

39. butyrate diffusion extracellular to periplasm (BUTtex)
   Butyrate [extracellular space] ⇌ Butyrate [periplasm]

40. Butyrate Transport via Proton Symport, Reversible, periplasmatic (BUTt2rpp)
   Butyrate [periplasm] + H+ [periplasm] ⇌ Butyrate [cytosol] + H+ [cytosol]

41. calcium(2+) diffusion extracellular to periplasm (CA2tex), EC 3.6.3.8
   calcium(2+) [extracellular space] ⇌ calcium(2+) [periplasm]

42. Calcium transport via proton antiport, irreversible, periplasmatic (CAt4ipp)
   calcium(2+) [periplasm] + H+ [cytosol] → calcium(2+) [cytosol] + H+ [periplasm]

43. Cob(I)alamin diffusion extracellular to periplasm (CBL1tex)
   Cob(I)alamin [extracellular space] ⇌ Cob(I)alamin [periplasm]

44. Cob(1)alamin transport via ABC system, periplasmatic (CBL1abcpp), EC 3.6.3.33
   ATP [cytosol] + Cob(I)alamin [periplasm] + H2O [cytosol] → ADP [cytosol] + Cob(I)alamin [cytosol] + H+ [cytosol] + phosphate [cytosol]

45. Cob(II)alamin diffusion extracellular to periplasm (CBL2tex)
   Cob(II)alamin [extracellular space] ⇌ Cob(II)alamin [periplasm]

46. Cob(II)alamin transport via ABC system, periplasmatic (CBL2abcpp)
   ATP [cytosol] + Cob(II)alamin [periplasm] + H2O [cytosol] → ADP [cytosol] + Cob(II)alamin [cytosol] + H+ [cytosol] + phosphate [cytosol]

47. cadmium transport out via ABC system, periplasmatic (CD2abc1pp)
   ATP [cytosol] + Cadmium [cytosol] + H2O [cytosol] → ADP [cytosol] + Cadmium [periplasm] + H+ [cytosol] + phosphate [cytosol]

48. Cadmium diffusion extracellular to periplasm (CD2tex)
   Cadmium [extracellular space] ⇌ Cadmium [periplasm]

49. cellobiose diffusion extracellular to periplasm (CELLBtex)
   cellobiose [extracellular space] ⇌ cellobiose [periplasm]

50. cellobiose transport via PEPPyr PTS, periplasmatic (CELBptspp)
   cellobiose [periplasm] + Phosphoenolpyruvate [cytosol] → 6-Phospho-beta-D-glucosyl-(1,4)-D-glucose [cytosol] + Pyruvate [cytosol]

51. L-cysteinylglycine diffusion extracellular to periplasm (CGLYtex)
   L-cysteinylglycine [extracellular space] ⇌ L-cysteinylglycine [periplasm]

52. L-cysteinylglycine transport via ABC system, periplasmatic (CGLYabcpp)
   ATP [cytosol] + L-cysteinylglycine [periplasm] + H2O [cytosol] → ADP [cytosol] + L-cysteinylglycine [cytosol] + H+ [cytosol] + phosphate [cytosol]

53. Chloride diffusion extracellular to periplasm (CLtex)
   Chloride [extracellular space] ⇌ Chloride [periplasm]

54. Major Facilitator(MFS) TCDB:2.A.1.14.6, periplasmatic (r2137pp)
   Chloride [periplasm] ⇌ Chloride [cytosol]

55. carbon dioxide diffusion extracellular to periplasm (CO2tex)
   CO2 [extracellular space] ⇌ CO2 [periplasm]

56. CO2 Transporter via Diffusion, periplasmatic (CO2tpp)
   CO2 [periplasm] ⇌ CO2 [cytosol]

57. Co2+ diffusion extracellular to periplasm (COBALT2tex)
   Co2+ [extracellular space] ⇌ Co2+ [periplasm]

58. cobalt transport in/out via permease (no H+), periplasmatic (COBALTt5pp)
   Co2+ [cytosol] ⇌ Co2+ [periplasm]

59. chromate transport out via proton antiport, periplasmatic (CRO4t3pp)
   chromate [cytosol] + H+ [periplasm] ⇌ chromate [periplasm] + H+ [cytosol]

60. chromate diffusion extracellular to periplasm (CRO4tex)
   chromate [extracellular space] ⇌ chromate [periplasm]

61. Cu2+ diffusion extracellular to periplasm (CU2tex)
   Cu2+ [extracellular space] ⇌ Cu2+ [periplasm]

62. Copper transport via ABC system, periplasmatic (Cuabcpp)
   ATP [cytosol] + Cu2+ [periplasm] + H2O [cytosol] → ADP [cytosol] + Cu2+ [cytosol] + H+ [cytosol] + phosphate [cytosol]

63. Copper export via ATPase, periplasmatic (Cut1pp)
   ATP [cytosol] + Cu2+ [cytosol] + H2O [cytosol] → ADP [cytosol] + Cu2+ [periplasm] + H+ [cytosol] + phosphate [cytosol]

64. 2-deoxy-D-ribose diffusion extracellular to periplasm (DRIBtex)
   2-deoxy-D-ribose [extracellular space] ⇌ 2-deoxy-D-ribose [periplasm]

65. Deoxyribose transport via ABC system, periplasmatic (DRIBabcpp)
   ATP [cytosol] + 2-deoxy-D-ribose [periplasm] + H2O [cytosol] → ADP [cytosol] + 2-deoxy-D-ribose [cytosol] + H+ [cytosol] + phosphate [cytosol]

66. ethanesulfonate diffusion extracellular to periplasm (ETHSO3tex)
   ethanesulfonate [extracellular space] ⇌ ethanesulfonate [periplasm]

67. ethanesulfonate transport via ABC system, periplasmatic (ETHSO3abcpp)
   ATP [cytosol] + ethanesulfonate [periplasm] + H2O [cytosol] → ADP [cytosol] + ethanesulfonate [cytosol] + H+ [cytosol] + phosphate [cytosol]

68. ethanol diffusion extracellular to periplasm (ETOHtex)
   Ethanol [extracellular space] ⇌ Ethanol [periplasm]

69. ethanol reversible transport via proton symport, periplasmatic (ETOHt2rpp)
   Ethanol [periplasm] + H+ [periplasm] ⇌ Ethanol [cytosol] + H+ [cytosol]

70. Fe2+ diffusion extracellular to periplasm (FE2tex)
   Fe2+ [extracellular space] ⇌ Fe2+ [periplasm]

71. iron (II) transport via ABC system, periplasmatic (FE2abcpp)
   ATP [cytosol] + Fe2+ [periplasm] + H2O [cytosol] → ADP [cytosol] + Fe2+ [cytosol] + H+ [cytosol] + phosphate [cytosol]

72. Fe3+ diffusion extracellular to periplasm (FE3tex)
   Fe3+ [extracellular space] ⇌ Fe3+ [periplasm]

73. iron (III) transport via ABC system, periplasmatic (FE3abcpp), EC 3.6.3.30
   ATP [cytosol] + Fe3+ [periplasm] + H2O [cytosol] → ADP [cytosol] + Fe3+ [cytosol] + H+ [cytosol] + phosphate [cytosol]

74. Folate diffusion extracellular to periplasm (FOLtex)
   Folate [extracellular space] ⇌ Folate [periplasm]

75. FOLt, periplasmatic (FOLtpp)
   Folate [periplasm] + H+ [periplasm] ⇌ Folate [cytosol] + H+ [cytosol]

76. D-Fructose diffusion extracellular to periplasm (FRUtex)
   D-Fructose [extracellular space] ⇌ D-Fructose [periplasm]

77. D-fructose transport via PEP:Pyr PTS, periplasmatic (FRUptspp)
   D-Fructose [periplasm] + Phosphoenolpyruvate [cytosol] → D-Fructose 1-phosphate [cytosol] + Pyruvate [cytosol]

78. Fumarate diffusion extracellular to periplasm (FUMtex)
   Fumarate [extracellular space] ⇌ Fumarate [periplasm]

79. fumarate reversible transport via symport, periplasmatic (FUMt2rpp)
   Fumarate [periplasm] + H+ [periplasm] ⇌ Fumarate [cytosol] + H+ [cytosol]

80. galactitol diffusion extracellular to periplasm (GALTtex)
   galactitol [extracellular space] ⇌ galactitol [periplasm]

81. Galactitol transport via PEP:Pyr PTS, periplasmatic (GALTptspp)
   galactitol [periplasm] + Phosphoenolpyruvate [cytosol] → Galactitol 1-phosphate [cytosol] + Pyruvate [cytosol]

82. D-Galactose diffusion extracellular to periplasm (GALtex)
   D-Galactose [extracellular space] ⇌ D-Galactose [periplasm]

83. D-galactose transport via ABC system, periplasmatic (GALabcpp), EC 3.6.3.17
   ATP [cytosol] + D-Galactose [periplasm] + H2O [cytosol] → ADP [cytosol] + D-Galactose [cytosol] + H+ [cytosol] + phosphate [cytosol]

84. D-Glucosamine diffusion extracellular to periplasm (GAMtex)
   D-Glucosamine [extracellular space] ⇌ D-Glucosamine [periplasm]

85. D-glucosamine transport via PEP:Pyr PTS, periplasmatic (GAMptspp)
   D-Glucosamine [periplasm] + Phosphoenolpyruvate [cytosol] → D-Glucosamine 6-phosphate [cytosol] + Pyruvate [cytosol]

86. D-glucose diffusion extracellular to periplasm (GLC_Dtex)
   D-glucose [extracellular space] ⇌ D-glucose [periplasm]

87. D-glucose transport via ABC system, periplasmatic (GLCabcpp), EC 3.6.3.17
   ATP [cytosol] + D-glucose [periplasm] + H2O [cytosol] → ADP [cytosol] + D-glucose [cytosol] + H+ [cytosol] + phosphate [cytosol]

88. D-glucose transport via PEP:Pyr PTS, periplasmatic (GLCptspp)
   D-glucose [periplasm] + Phosphoenolpyruvate [cytosol] → D-Glucose 6-phosphate [cytosol] + Pyruvate [cytosol]

89. L-glutamate diffusion extracellular to periplasm (GLU_Ltex)
   L-glutamate [extracellular space] ⇌ L-glutamate [periplasm]

90. L-glutamate transport via proton symport, reversible, periplasmatic (GLUt2rpp)
   L-glutamate [periplasm] + H+ [periplasm] ⇌ L-glutamate [cytosol] + H+ [cytosol]

91. Major Facilitator (Mfs) Tcdb:2.A.18.6.3, periplasmatic (r1144pp)
   L-glutamate [periplasm] + Sodium [periplasm] → L-glutamate [cytosol] + Sodium [cytosol]

92. Glycyl-L-asparagine diffusion extracellular to periplasm (GLYASNtex)
   Glycyl-L-asparagine [extracellular space] ⇌ Glycyl-L-asparagine [periplasm]

93. Glycyl-L-asparagine transport via ABC system, periplasmatic (GLYASNabcpp)
   ATP [cytosol] + Glycyl-L-asparagine [periplasm] + H2O [cytosol] → ADP [cytosol] + Glycyl-L-asparagine [cytosol] + H+ [cytosol] + phosphate [cytosol]

94. Glycyl-L-aspartate diffusion extracellular to periplasm (GLYASPtex)
   Glycyl-L-aspartate [extracellular space] ⇌ Glycyl-L-aspartate [periplasm]

95. Glycyl-L-aspartate transport via ABC system, periplasmatic (GLYASPabcpp)
   ATP [cytosol] + Glycyl-L-aspartate [periplasm] + H2O [cytosol] → ADP [cytosol] + Glycyl-L-aspartate [cytosol] + H+ [cytosol] + phosphate [cytosol]

96. glycine betaine diffusion extracellular to periplasm (GLYBtex)
   glycine betaine [extracellular space] ⇌ glycine betaine [periplasm]

97. Glycine betaine transport via ABC system, periplasmatic (GLYBabcpp)
   ATP [cytosol] + glycine betaine [periplasm] + H2O [cytosol] → ADP [cytosol] + glycine betaine [cytosol] + H+ [cytosol] + phosphate [cytosol]

98. Glycerol 3-phosphate diffusion extracellular to periplasm (GLYC3Ptex)
   Glycerol 3-phosphate [extracellular space] ⇌ Glycerol 3-phosphate [periplasm]

99. glycerol-3-phosphate transport in via proton symport, periplasmatic (GLYC3Ptpp)
   Glycerol 3-phosphate [periplasm] + H+ [periplasm] ⇌ Glycerol 3-phosphate [cytosol] + H+ [cytosol]

100. Gly-Cys diffusion extracellular to periplasm (GLYCYStex)
   Gly-Cys [extracellular space] ⇌ Gly-Cys [periplasm]

101. Gly-Cys ABC transporter, periplasmatic (GLYCYSabcpp)
   ATP [cytosol] + Gly-Cys [periplasm] + H2O [cytosol] → ADP [cytosol] + Gly-Cys [cytosol] + H+ [cytosol] + phosphate [cytosol]

102. Glycerol diffusion extracellular to periplasm (GLYCtex)
   Glycerol [extracellular space] ⇌ Glycerol [periplasm]

103. Glycerol Transport via Channel, periplasmatic (GLYCtpp)
   Glycerol [cytosol] ⇌ Glycerol [periplasm]

104. Glycyl-L-glutamine diffusion extracellular to periplasm (GLYGLNtex)
   Glycyl-L-glutamine [extracellular space] ⇌ Glycyl-L-glutamine [periplasm]

105. Glycyl-L-glutamine transport via ABC system, periplasmatic (GLYGLNabcpp)
   ATP [cytosol] + Glycyl-L-glutamine [periplasm] + H2O [cytosol] → ADP [cytosol] + Glycyl-L-glutamine [cytosol] + H+ [cytosol] + phosphate [cytosol]

106. Glycyl-L-glutamate diffusion extracellular to periplasm (GLYGLUtex)
   Glycyl-L-glutamate [extracellular space] ⇌ Glycyl-L-glutamate [periplasm]

107. Glycyl-L-glutamate transport via ABC system, periplasmatic (GLYGLUabcpp)
   ATP [cytosol] + Glycyl-L-glutamate [periplasm] + H2O [cytosol] → ADP [cytosol] + Glycyl-L-glutamate [cytosol] + H+ [cytosol] + phosphate [cytosol]

108. Glycylleucine diffusion extracellular to periplasm (GLYLEUtex)
   Glycylleucine [extracellular space] ⇌ Glycylleucine [periplasm]

109. Transport of Glycylleucine by the Apical Pept1 Amino Acid Transporters, periplasmatic (GLYLEUPEPT1tcpp)
   Glycylleucine [periplasm] + H+ [periplasm] → Glycylleucine [cytosol] + H+ [cytosol]

110. Glycyl-L-methionine diffusion extracellular to periplasm (GLYMETtex)
   Glycyl-L-methionine [extracellular space] ⇌ Glycyl-L-methionine [periplasm]

111. Glycyl-L-methionine transport via ABC system, periplasmatic (GLYMETabcpp)
   ATP [cytosol] + Glycyl-L-methionine [periplasm] + H2O [cytosol] → ADP [cytosol] + Glycyl-L-methionine [cytosol] + H+ [cytosol] + phosphate [cytosol]

112. Glycylphenylalanine diffusion extracellular to periplasm (GLYPHEtex)
   Glycylphenylalanine [extracellular space] ⇌ Glycylphenylalanine [periplasm]

113. Glycyl-L-phenylalanine transport via ABC system, periplasmatic (GLYPHEabcpp)
   ATP [cytosol] + Glycylphenylalanine [periplasm] + H2O [cytosol] → ADP [cytosol] + Glycylphenylalanine [cytosol] + H+ [cytosol] + phosphate [cytosol]

114. Glycylproline diffusion extracellular to periplasm (GLYPROtex)
   Glycylproline [extracellular space] ⇌ Glycylproline [periplasm]

115. Glycyl-L-proline transport via ABC system, periplasmatic (GLYPROabcpp)
   ATP [cytosol] + Glycylproline [periplasm] + H2O [cytosol] → ADP [cytosol] + Glycylproline [cytosol] + H+ [cytosol] + phosphate [cytosol]

116. Glycyl-L-tyrosine diffusion extracellular to periplasm (GLYTYRtex)
   Glycyl-L-tyrosine [extracellular space] ⇌ Glycyl-L-tyrosine [periplasm]

117. Glycyl-L-tyrosine transport via ABC system, periplasmatic (GLYTYRabcpp)
   ATP [cytosol] + Glycyl-L-tyrosine [periplasm] + H2O [cytosol] → ADP [cytosol] + Glycyl-L-tyrosine [cytosol] + H+ [cytosol] + phosphate [cytosol]

118. Glycine diffusion extracellular to periplasm (GLYtex)
   Glycine [extracellular space] ⇌ Glycine [periplasm]

119. glycine reversible transport via sodium symport, periplasmatic (GLYt4rpp)
   Glycine [periplasm] + Sodium [periplasm] ⇌ Glycine [cytosol] + Sodium [cytosol]

120. Water diffusion extracellular to periplasm (H2Otex)
   H2O [extracellular space] ⇌ H2O [periplasm]

121. H2O Transport via Diffusion, periplasmatic (H2Otpp)
   H2O [periplasm] ⇌ H2O [cytosol]

122. Bicarbonate diffusion extracellular to periplasm (HCO3tex)
   Bicarbonate [extracellular space] ⇌ Bicarbonate [periplasm]

123. Bicarbonate ABC transporter, periplasmatic (HCO3abcpp)
   ATP [cytosol] + H2O [cytosol] + Bicarbonate [periplasm] → ADP [cytosol] + H+ [cytosol] + Bicarbonate [cytosol] + phosphate [cytosol]

124. hexanesulfonate diffusion extracellular to periplasm (HEXStex)
   hexanesulfonate [extracellular space] ⇌ hexanesulfonate [periplasm]

125. hexanesulfonate transport via ABC system, periplasmatic (HEXSabcpp)
   ATP [cytosol] + H2O [cytosol] + hexanesulfonate [periplasm] → ADP [cytosol] + H+ [cytosol] + hexanesulfonate [cytosol] + phosphate [cytosol]

126. Mercury (Hg+2) ABC transporter, periplasmatic (HG2abcpp)
   ATP [cytosol] + H2O [cytosol] + Hg2+ [cytosol] → ADP [cytosol] + H+ [cytosol] + Hg2+ [periplasm] + phosphate [cytosol]

127. Hg2+ diffusion extracellular to periplasm (HG2tex)
   Hg2+ [extracellular space] ⇌ Hg2+ [periplasm]

128. Hypoxanthine diffusion extracellular to periplasm (HXANtex)
   Hypoxanthine [extracellular space] ⇌ Hypoxanthine [periplasm]

129. Hypoxanthine Transport, periplasmatic (HYXNtpp)
   Hypoxanthine [periplasm] ⇌ Hypoxanthine [cytosol]

130. proton diffusion extracellular to periplasm (Htex)
   H+ [extracellular space] ⇌ H+ [periplasm]

131. L-isoleucine diffusion extracellular to periplasm (ILE_Ltex)
   L-isoleucine [extracellular space] ⇌ L-isoleucine [periplasm]

132. L-isoleucine reversible transport via proton symport, periplasmatic (ILEt2rpp)
   H+ [periplasm] + L-isoleucine [periplasm] ⇌ H+ [cytosol] + L-isoleucine [cytosol]

133. Isethionic acid diffusion extracellular to periplasm (ISETACtex)
   Isethionic acid [extracellular space] ⇌ Isethionic acid [periplasm]

134. isethionate transport via ABC system, periplasmatic (ISETACabcpp)
   ATP [cytosol] + H2O [cytosol] + Isethionic acid [periplasm] → ADP [cytosol] + H+ [cytosol] + Isethionic acid [cytosol] + phosphate [cytosol]

135. potassium diffusion extracellular to periplasm (Ktex)
   potassium [extracellular space] ⇌ potassium [periplasm]

136. potassium transport via uniport reversible (facilitated diffusion), periplasmatic (Kt1rpp)
   potassium [periplasm] ⇌ potassium [cytosol]

137. potassium proton antiporter irreversible, periplasmatic (Kt3pp)
   H+ [periplasm] + potassium [cytosol] → H+ [cytosol] + potassium [periplasm]

138. Lactose diffusion extracellular to periplasm (LCTStex)
   Lactose [extracellular space] ⇌ Lactose [periplasm]

139. lactose transport via ABC system (import), periplasmatic (LCTSabcpp)
   ATP [cytosol] + H2O [cytosol] + Lactose [periplasm] → ADP [cytosol] + H+ [cytosol] + Lactose [cytosol] + phosphate [cytosol]

140. L-cysteate(1-) diffusion extracellular to periplasm (LCYSTtex)
   L-cysteate(1-) [extracellular space] ⇌ L-cysteate(1-) [periplasm]

141. L-cysteate transport via ABC system, periplasmatic (LCYSTabcpp)
   L-cysteate(1-) [periplasm] + ATP [cytosol] + H2O [cytosol] → L-cysteate(1-) [cytosol] + ADP [cytosol] + H+ [cytosol] + phosphate [cytosol]

142. L-leucine diffusion extracellular to periplasm (LEU_Ltex)
   L-leucine [extracellular space] ⇌ L-leucine [periplasm]

143. L-leucine reversible transport via proton symport, periplasmatic (LEUt2rpp)
   H+ [periplasm] + L-leucine [periplasm] ⇌ H+ [cytosol] + L-leucine [cytosol]

144. Maltose diffusion extracellular to periplasm (MALTtex)
   Maltose [extracellular space] ⇌ Maltose [periplasm]

145. maltose transport via ABC system, periplasmatic (MALTabcpp), EC 3.6.3.19
   ATP [cytosol] + H2O [cytosol] + Maltose [periplasm] → ADP [cytosol] + H+ [cytosol] + Maltose [cytosol] + phosphate [cytosol]

146. maltose transport via PEP:Pyr PTS, periplasmatic (MALTptspp)
   Maltose [periplasm] + Phosphoenolpyruvate [cytosol] → Maltose 6-phosphate [cytosol] + Pyruvate [cytosol]

147. D-Mannose diffusion extracellular to periplasm (MANtex)
   D-Mannose [extracellular space] ⇌ D-Mannose [periplasm]

148. mannose transport via ABC transporter, periplasmatic (MANabcpp)
   ATP [cytosol] + H2O [cytosol] + D-Mannose [periplasm] → ADP [cytosol] + H+ [cytosol] + D-Mannose [cytosol] + phosphate [cytosol]

149. D-mannose transport via PEP:Pyr PTS, periplasmatic (MANptspp)
   D-Mannose [periplasm] + Phosphoenolpyruvate [cytosol] → D-Mannose 6-phosphate [cytosol] + Pyruvate [cytosol]

150. L-methionyl-L-alanine diffusion extracellular to periplasm (METALAtex)
   L-methionyl-L-alanine [extracellular space] ⇌ L-methionyl-L-alanine [periplasm]

151. L-methionyl-L-alanine transport via ABC system, periplasmatic (METALAabcpp)
   ATP [cytosol] + H2O [cytosol] + L-methionyl-L-alanine [periplasm] → ADP [cytosol] + H+ [cytosol] + L-methionyl-L-alanine [cytosol] + phosphate [cytosol]

152. L-methionine-R-sulfoxide diffusion extracellular to periplasm (METSOX_R_Ltex)
   L-methionine-R-sulfoxide [extracellular space] ⇌ L-methionine-R-sulfoxide [periplasm]

153. L-methionine R-oxide transport via ABC system, periplasmatic (METSOX2abcpp)
   ATP [cytosol] + H2O [cytosol] + L-methionine-R-sulfoxide [periplasm] → ADP [cytosol] + H+ [cytosol] + L-methionine-R-sulfoxide [cytosol] + phosphate [cytosol]

154. L-Methionine Sulfoxide diffusion extracellular to periplasm (METSOX_S_Ltex)
   L-Methionine Sulfoxide [extracellular space] ⇌ L-Methionine Sulfoxide [periplasm]

155. L-methionine S-oxide transport via ABC system, periplasmatic (METSOX1abcpp)
   ATP [cytosol] + H2O [cytosol] + L-Methionine Sulfoxide [periplasm] → ADP [cytosol] + H+ [cytosol] + L-Methionine Sulfoxide [cytosol] + phosphate [cytosol]

156. D-Methionine diffusion extracellular to periplasm (MET_Dtex)
   D-Methionine [extracellular space] ⇌ D-Methionine [periplasm]

157. D-methionine transport via ABC system, periplasmatic (METDabcpp)
   ATP [cytosol] + H2O [cytosol] + D-Methionine [periplasm] → ADP [cytosol] + H+ [cytosol] + D-Methionine [cytosol] + phosphate [cytosol]

158. L-methionine diffusion extracellular to periplasm (MET_Ltex)
   L-methionine [extracellular space] ⇌ L-methionine [periplasm]

159. L-methionine transport via ABC system, periplasmatic (METabcpp)
   ATP [cytosol] + H2O [cytosol] + L-methionine [periplasm] → ADP [cytosol] + H+ [cytosol] + L-methionine [cytosol] + phosphate [cytosol]

160. magnesium diffusion extracellular to periplasm (MG2tex)
   magnesium [extracellular space] ⇌ magnesium [periplasm]

161. magnesium transport via ABC system, periplasmatic (MG2abcpp)
   ATP [cytosol] + H2O [cytosol] + magnesium [periplasm] → ADP [cytosol] + H+ [cytosol] + magnesium [cytosol] + phosphate [cytosol]

162. Mn2+ diffusion extracellular to periplasm (MN2tex)
   Mn2+ [extracellular space] ⇌ Mn2+ [periplasm]

163. manganese transport in via proton symport, periplasmatic (MNt2pp)
   H+ [periplasm] + Mn2+ [periplasm] → H+ [cytosol] + Mn2+ [cytosol]

164. D-Mannitol diffusion extracellular to periplasm (MNLtex)
   D-Mannitol [extracellular space] ⇌ D-Mannitol [periplasm]

165. mannitol transport via PEP:Pyr PTS, periplasmatic (MNLptspp)
   D-Mannitol [periplasm] + Phosphoenolpyruvate [cytosol] → D-Mannitol 1-phosphate [cytosol] + Pyruvate [cytosol]

166. 3-(n-Morpholino)Propanesulfonic Acid diffusion extracellular to periplasm (MOPStex)
   3-(n-Morpholino)Propanesulfonic Acid [extracellular space] ⇌ 3-(n-Morpholino)Propanesulfonic Acid [periplasm]

167. MOPS transport via ABC system, periplasmatic (MOPSabcpp)
   ATP [cytosol] + H2O [cytosol] + 3-(n-Morpholino)Propanesulfonic Acid [periplasm] → ADP [cytosol] + H+ [cytosol] + 3-(n-Morpholino)Propanesulfonic Acid [cytosol] + phosphate [cytosol]

168. Menaquinone 7 diffusion extracellular to periplasm (MQN7tex)
   Menaquinone 7 [extracellular space] ⇌ Menaquinone 7 [periplasm]

169. Menaquinone secretion (menaquinone 7), periplasmatic (MK7tepp)
   Menaquinone 7 [periplasm] → Menaquinone 7 [cytosol]

170. methanesulfonate diffusion extracellular to periplasm (MSO3tex)
   methanesulfonate [extracellular space] ⇌ methanesulfonate [periplasm]

171. methanesulfonate transport via ABC system (periplasm), periplasmatic (MSO3abcpp)
   ATP [cytosol] + H2O [cytosol] + methanesulfonate [periplasm] → ADP [cytosol] + H+ [cytosol] + methanesulfonate [cytosol] + phosphate [cytosol]

172. Sodium diffusion extracellular to periplasm (NA1tex)
   Sodium [extracellular space] ⇌ Sodium [periplasm]

173. Nicotinic acid transport by proton symport reversible, periplasmatic (NACt2rpp)
   H+ [cytosol] + Nicotinate [cytosol] ⇌ H+ [periplasm] + Nicotinate [periplasm]

174. Nicotinate diffusion extracellular to periplasm (NACtex)
   Nicotinate [extracellular space] ⇌ Nicotinate [periplasm]

175. Sodium Proton Antiporter (H:Na Is 1:1), periplasmatic (NAt3_1pp)
   H+ [periplasm] + Sodium [cytosol] ⇌ H+ [cytosol] + Sodium [periplasm]

176. Transport of Ammonium ion, periplasmatic (NH4tbpp)
   Ammonium [periplasm] ⇌ Ammonium [cytosol]

177. Ammonium diffusion extracellular to periplasm (NH4tex)
   Ammonium [extracellular space] ⇌ Ammonium [periplasm]

178. O2 transport in via diffusion, periplasmatic (O2t5ipp)
   O2 [periplasm] → O2 [cytosol]

179. O2 diffusion extracellular to periplasm (O2tex)
   O2 [extracellular space] ⇌ O2 [periplasm]

180. octadecanoate (n-C18:0) diffusion extracellular to periplasm (OCDCAtex)
   octadecanoate (n-C18:0) [extracellular space] ⇌ octadecanoate (n-C18:0) [periplasm]

181. Octadecanoate transport via proton symport, periplasmatic (OCDCAt2pp)
   H+ [periplasm] + octadecanoate (n-C18:0) [periplasm] → H+ [cytosol] + octadecanoate (n-C18:0) [cytosol]

182. Lead diffusion extracellular to periplasm (PBtex)
   Lead [extracellular space] ⇌ Lead [periplasm]

183. Lead (Pb+2) ABC transporter, periplasmatic (PBtpp)
   ATP [cytosol] + H2O [cytosol] + Lead [cytosol] → ADP [cytosol] + H+ [cytosol] + Lead [periplasm] + phosphate [cytosol]

184. Protoheme diffusion extracellular to periplasm (PHEMEtex)
   Protoheme [extracellular space] ⇌ Protoheme [periplasm]

185. Heme transport via ABC system, periplasmatic (HEMEtipp)
   ATP [cytosol] + H2O [cytosol] + Protoheme [periplasm] → ADP [cytosol] + H+ [cytosol] + Protoheme [cytosol] + phosphate [cytosol]

186. L-phenylalanine diffusion extracellular to periplasm (PHE_Ltex)
   L-phenylalanine [extracellular space] ⇌ L-phenylalanine [periplasm]

187. L-phenylalanine reversible transport via proton symport, periplasmatic (PHEt2rpp)
   H+ [periplasm] + L-phenylalanine [periplasm] ⇌ H+ [cytosol] + L-phenylalanine [cytosol]

188. phosphate transport via ABC system, periplasmatic (PIabcpp)
   ATP [cytosol] + H2O [cytosol] + phosphate [periplasm] → ADP [cytosol] + H+ [cytosol] + 2 phosphate [cytosol]

189. PIt6b irreversible, periplasmatic (PIt6bipp)
   H+ [periplasm] + phosphate [periplasm] → H+ [cytosol] + phosphate [cytosol]

190. PIt7ir, periplasmatic (PIt7irpp)
   3 Sodium [periplasm] + phosphate [periplasm] → 3 Sodium [cytosol] + phosphate [cytosol]

191. hydrogenphosphate diffusion extracellular to periplasm (PItex)
   phosphate [extracellular space] ⇌ phosphate [periplasm]

192. (R)-Pantothenate diffusion extracellular to periplasm (PNTO_Rtex)
   (R)-Pantothenate [extracellular space] ⇌ (R)-Pantothenate [periplasm]

193. Pantothenate transport via ECF transporter, periplasmatic (PNTOabcpp)
   ATP [cytosol] + H2O [cytosol] + (R)-Pantothenate [periplasm] → ADP [cytosol] + H+ [cytosol] + phosphate [cytosol] + (R)-Pantothenate [cytosol]

194. Diphosphate export via proton symport, periplasmatic (PPIt2epp)
   H+ [cytosol] + Diphosphate [cytosol] → H+ [periplasm] + Diphosphate [periplasm]

195. Diphosphate diffusion extracellular to periplasm (PPItex)
   Diphosphate [extracellular space] ⇌ Diphosphate [periplasm]

196. L-proline diffusion extracellular to periplasm (PRO_Ltex)
   L-proline [extracellular space] ⇌ L-proline [periplasm]

197. L-proline transport via ABC system, periplasmatic (PROabcpp)
   ATP [cytosol] + H2O [cytosol] + L-proline [periplasm] → ADP [cytosol] + H+ [cytosol] + phosphate [cytosol] + L-proline [cytosol]

198. Putrescine diffusion extracellular to periplasm (PTRCtex)
   Putrescine [extracellular space] ⇌ Putrescine [periplasm]

199. Putrescine-ABC transport, periplasmatic (PTRCabcpp), EC 3.6.3.31
   ATP [cytosol] + H2O [cytosol] + Putrescine [periplasm] → ADP [cytosol] + H+ [cytosol] + phosphate [cytosol] + Putrescine [cytosol]

200. D-ribose diffusion extracellular to periplasm (RIB_Dtex)
   D-ribose [extracellular space] ⇌ D-ribose [periplasm]

201. D-ribose transport via ABC system, periplasmatic (RIBabcpp), EC 3.6.3.17
   ATP [cytosol] + H2O [cytosol] + D-ribose [periplasm] → ADP [cytosol] + H+ [cytosol] + phosphate [cytosol] + D-ribose [cytosol]

202. D-ribose transport out via ABC system, periplasmatic (RIBABCtepp)
   ATP [cytosol] + H2O [cytosol] + D-ribose [cytosol] → ADP [cytosol] + H+ [cytosol] + phosphate [cytosol] + D-ribose [periplasm]

203. Salicin diffusion extracellular to periplasm (SALCNtex)
   Salicin [extracellular space] ⇌ Salicin [periplasm]

204. salicin transport via PEP:Pyr PTS, periplasmatic (SALCptspp)
   Phosphoenolpyruvate [cytosol] + Salicin [periplasm] → Pyruvate [cytosol] + Salicin 6-phosphate [cytosol]

205. D-glucitol diffusion extracellular to periplasm (SBT_Dtex)
   D-glucitol [extracellular space] ⇌ D-glucitol [periplasm]

206. D sorbitol transport via PEPPyr PTS, periplasmatic (SBTptspp)
   Phosphoenolpyruvate [cytosol] + D-glucitol [periplasm] → Pyruvate [cytosol] + D-Sorbitol 6-phosphate [cytosol]

207. Siroheme diffusion extracellular to periplasm (SHEMEtex)
   Siroheme [extracellular space] ⇌ Siroheme [periplasm]

208. Siroheme transport via ABC system, periplasmatic (SHEMEabcpp)
   ATP [cytosol] + H2O [cytosol] + Siroheme [periplasm] → ADP [cytosol] + H+ [cytosol] + phosphate [cytosol] + Siroheme [cytosol]

209. sulfate diffusion extracellular to periplasm (SO4tex)
   sulfate [extracellular space] ⇌ sulfate [periplasm]

210. sulfate transport in via proton symport, periplasmatic (SO4t2pp)
   H+ [periplasm] + sulfate [periplasm] ⇌ H+ [cytosol] + sulfate [cytosol]

211. Spermidine diffusion extracellular to periplasm (SPMDtex)
   Spermidine [extracellular space] ⇌ Spermidine [periplasm]

212. spermidine transport via ABC system, periplasmatic (SPMDabcpp), EC 3.6.3.31
   ATP [cytosol] + H2O [cytosol] + Spermidine [periplasm] → ADP [cytosol] + H+ [cytosol] + phosphate [cytosol] + Spermidine [cytosol]

213. Succinate diffusion extracellular to periplasm (SUCCtex)
   Succinate [extracellular space] ⇌ Succinate [periplasm]

214. succinate transport via proton symport, periplasmatic (SUCCt2rpp)
   H+ [periplasm] + Succinate [periplasm] ⇌ H+ [cytosol] + Succinate [cytosol]

215. Sucrose diffusion extracellular to periplasm (SUCRtex)
   Sucrose [extracellular space] ⇌ Sucrose [periplasm]

216. sucrose transport via PEP:Pyr PTS, periplasmatic (SUCptspp)
   Phosphoenolpyruvate [cytosol] + Sucrose [periplasm] → Pyruvate [cytosol] + Sucrose 6-phosphate [cytosol]

217. sulfoacetate diffusion extracellular to periplasm (SULFACtex)
   sulfoacetate [extracellular space] ⇌ sulfoacetate [periplasm]

218. sulfoacetate transport via ABC system, periplasmatic (SULFACabcpp)
   ATP [cytosol] + H2O [cytosol] + sulfoacetate [periplasm] → ADP [cytosol] + H+ [cytosol] + phosphate [cytosol] + sulfoacetate [cytosol]

219. Taurine diffusion extracellular to periplasm (TAURtex)
   Taurine [extracellular space] ⇌ Taurine [periplasm]

220. taurine transport via ABC system, periplasmatic (TAURabcpp), EC 3.6.3.36
   ATP [cytosol] + H2O [cytosol] + Taurine [periplasm] → ADP [cytosol] + H+ [cytosol] + phosphate [cytosol] + Taurine [cytosol]

221. Thiamin diffusion extracellular to periplasm (THMtex)
   Thiamin [extracellular space] ⇌ Thiamin [periplasm]

222. thiamine transport via ABC system, periplasmatic (THMabcpp)
   ATP [cytosol] + H2O [cytosol] + Thiamin [periplasm] → ADP [cytosol] + H+ [cytosol] + phosphate [cytosol] + Thiamin [cytosol]

223. Trehalose diffusion extracellular to periplasm (TREtex)
   Trehalose [extracellular space] ⇌ Trehalose [periplasm]

224. trehalose transport via PEP:Pyr PTS, periplasmatic (TREptspp), EC 2.7.1.69
   Phosphoenolpyruvate [cytosol] + Trehalose [periplasm] → Pyruvate [cytosol] + alpha,alpha-Trehalose 6-phosphate [cytosol]

225. tetradecanoate (n-C14:0) diffusion extracellular to periplasm (TTDCAtex)
   tetradecanoate (n-C14:0) [extracellular space] ⇌ tetradecanoate (n-C14:0) [periplasm]

226. Tetradecanoate transport via proton symport, periplasmatic (TTDCAt2pp)
   H+ [periplasm] + tetradecanoate (n-C14:0) [periplasm] → H+ [cytosol] + tetradecanoate (n-C14:0) [cytosol]

227. L-tyrosine diffusion extracellular to periplasm (TYR_Ltex)
   L-tyrosine [extracellular space] ⇌ L-tyrosine [periplasm]

228. L-tyrosine reversible transport via proton symport, periplasmatic (TYRt2rpp)
   H+ [periplasm] + L-tyrosine [periplasm] ⇌ H+ [cytosol] + L-tyrosine [cytosol]

229. L-valine diffusion extracellular to periplasm (VAL_Ltex)
   L-valine [extracellular space] ⇌ L-valine [periplasm]

230. L-valine reversible transport via proton symport, periplasmatic (VALt2rpp)
   H+ [periplasm] + L-valine [periplasm] ⇌ H+ [cytosol] + L-valine [cytosol]

231. Zinc diffusion extracellular to periplasm (ZN2tex)
   Zinc [extracellular space] ⇌ Zinc [periplasm]

232. zinc transport via ABC system, periplasmatic (ZNabcpp), EC 3.6.3.5
   ATP [cytosol] + H2O [cytosol] + Zinc [periplasm] → ADP [cytosol] + H+ [cytosol] + phosphate [cytosol] + Zinc [cytosol]